A KEGG organism pathway
Organism: Clupea harengus (Atlantic herring) (Eukaryotes > Animals > Fishes > other Teleostei)
Projected from a reference pathway through KEGG orthologs, so not all of it need apply to this organism.

## Interactions and regulation (reference wiring, genes placed by orthology)
casp3a/105894697 [CASP3] activates xkr9 group (xkr9, xkr7a, xkr6a, xkr6b, xkr7b, xkr4).
casp3a/105894697 [CASP3] inhibits atp8a2 group (atp8a2, atp8a1, atp11a, atp11c, atp11b).
xkr9 group binds bsg.
xkr9 group changes state to Phosphatidylserine.
Phosphatidylserine binds mfge8b/105908100 [MFGE8], gas6, pros1, adgrb1a and stab1/stab2.
mfge8b/105908100 [MFGE8] binds itgav/105901367 [ITGAV].
itgav/105901367 [ITGAV] binds itgb3a/itgb5/105888812 [ITGB3].
itgb3a/itgb5/105888812 [ITGB3] binds ptk2aa/ptk2ab/122129975 [PTK2].
ptk2aa/ptk2ab/122129975 [PTK2] phosphorylates bcar1.
bcar1 binds crkl/crk/105906601 [CRK].
crkl/crk/105906601 [CRK] activates dock1 by binding.
dock1 activates rac1a/122130579 [RAC1].
rac1a/122130579 [RAC1] activates abca1b group (abca1b, abca7, abca1a, 105903072 [ABCA1]).
gas6 binds mertka, axl/122131231 [AXL] and tyro3.
mertka indirectly activates mapk1/mapk3/116218829 [ERK].
mapk1/mapk3/116218829 [ERK] indirectly induces expression of ptgs2b and atp2a2b group (atp2a2b, atp2a2a, atp2a1l, atp2a3, atp2a1, si:dkey-28b4.8).
ptgs2b indirectly activates Prostaglandin E2.
Prostaglandin E2 activates ptger2a group (ptger2a, ptger4a, ptger4b, 105901390 [PTGER2]).
ptger2a group indirectly activates creb1a.
creb1a induces expression of tgfb1b/105890611 [TGFB1].
atp2a2b group indirectly inhibits camk2b2 group (camk2b2, camk2g1, camk2g2, camk2d2, camk2a, 105893860 [CAMK2], 105907237 [CAMK2]).
camk2b2 group phosphorylates mapk13 group (mapk13, mapk14a, mapk14b, mapk12a, mapk11, zgc:171775).
mapk13 group phosphorylates mapkapk2a/105906811 [MAPKAPK2].
mapkapk2a/105906811 [MAPKAPK2] changes state to alox5a (phosphorylation).
axl/122131231 [AXL] binds elmo1.
elmo1 binds dock1.
tyro3 binds elmo1.
pros1 binds mertka and tyro3.
adgrb1a binds elmo1.
stab1/stab2 binds gulp1b/gulp1a/105903257 [GULP1].
gulp1b/gulp1a/105903257 [GULP1] activates rac1a/122130579 [RAC1].
atp8a2 group binds tmem30b group (tmem30b, cdc50aa, cdc50c, 116223741 [TMEM30]).
atp8a2 group changes state to Phosphatidylserine.
ATP binds p2ry6/105897131 [P2RY2]/105895775 [P2RY12].
UTP binds p2ry6/105897131 [P2RY2]/105895775 [P2RY12].
Sphingosine 1-phosphate binds s1pr1.
s1pr1 activates nfatc2a group (nfatc2a, nfatc2b, nfatc1, nfatc3a, nfatc3b, nfatc4, 105905363 [NFATC1]).
nfatc2a group induces expression of hif1ab group (hif1ab, hif1al, arnt, 105901315 [HIF1A]).
hif1ab group induces expression of epoa.
epoa binds epor.
epor activates jak2a.
jak2a phosphorylates mapk1/mapk3/116218829 [ERK].
mapk1/mapk3/116218829 [ERK] activates cebpb.
cebpb induces expression of pparg/105900157 [NR1C3].
pparg/105900157 [NR1C3] binds rxraa/rxrab.
pparg/105900157 [NR1C3] induces expression of mertka, gas6, mfge8b/105908100 [MFGE8] and cd36.
thbs1b/thbs1a binds cd36.
cd36 indirectly activates map2k1 group (map2k1, map2k2b, map2k2a, 116219257 [MAP2K1], 105905870 [MAP2K2]).
map2k1 group phosphorylates mapk1/mapk3/116218829 [ERK].
ano6 group (ano6, ano3, ano5a, ano5b, ano11, 105897496 [ANO4]) changes state to Phosphatidylserine.
calr/calr3b/105900957 [CALR] binds lrp1aa/lrp1ab and c1qa.
c1qa binds lrp1aa/lrp1ab and scarf1.
lrp1aa/lrp1ab binds gulp1b/gulp1a/105903257 [GULP1].
scarf1 binds gulp1b/gulp1a/105903257 [GULP1].
pecam1b/pecam1a binds pecam1b/pecam1a.
pecam1b/pecam1a activates ptpn6.
adam17b group (adam17b, adam17a, adam10b, adam10a, adam9b, 122132156 [ADAM10], 105889906 [ADAM9], 105889907 [ADAM9], 105890034 [ADAM9], 116221576 [ADAM9]) inhibits mertka.
megf11/megf10/105899792 [MEGF10_11] binds c1qa and gulp1b/gulp1a/105903257 [GULP1].
rab5aa group (rab5aa, rab5ab, rab5b, rab5c, 105912278 [RAB5B], 105891187 [RAB5C]) binds tgfbrap1 group (tgfbrap1, vps8, vps11, vps16, vps18, vps33a, si:ch211-266g18.9).
dusp7 group (dusp7, dusp2, dusp8a, dusp5, dusp4, dusp16, 105900175 [DUSP2S], 105906555 [DUSP2S]) inhibits mapk1/mapk3/116218829 [ERK].
NAD+ activates sirt1.
sirt1 activates pbx1b.
pbx1b induces expression of il10.
slc66a1l/slc66a1 changes state to L-Arginine.
vps11 group (vps11, vps16, vps18, vps33a, vps39, vps41) binds rab7b/rab7a/zgc:100918.
lipf activates nr1h3 and ppardb group (ppardb, pparda, pparg, 105900157 [NR1C3]).
nr1h3 induces expression of abca1b group and tgfb1b/105890611 [TGFB1].
pla2g15 activates ppardb group.

## Genes
uqcrfs1 (105889141): cytochrome b-c1 complex subunit Rieske, mitochondrial [K00411; EC 7.1.1.8]
105905159: cytochrome b-c1 complex subunit Rieske, mitochondrial-like [K00411; EC 7.1.1.8]
alox5a (105909748): arachidonate 5-lipoxygenase [K00461; EC 1.13.11.34]
lipf (105893586): gastric triacylglycerol lipase [K01052; EC 3.1.1.13]
caspa (105908639): caspase a-like [K01370; EC 3.4.22.36]
caspa (122133338): caspase a [K01370; EC 3.4.22.36]
arg2 (105896822): arginase [K01476; EC 3.5.3.1]
arg1 (105909122): arginase [K01476; EC 3.5.3.1]
odc1 (105896693): ornithine decarboxylase [K01581; EC 4.1.1.17]
casp3a (105892611): caspase-3a [K02187; EC 3.4.22.56]
105894697: caspase-3-like [K02187; EC 3.4.22.56]
105889705: pannexin-1 [K03443]
panx1b (105901047): pannexin-1b [K03443]
pros1 (105896564): protein S [K03908]
c1qa (105895389): complement C1q subcomponent subunit A [K03986]
ptger2a (105895421): prostaglandin E receptor 2 [K04259]
105901390: prostaglandin E receptor 2 [K04259]
ptger4a (105889279): prostaglandin E receptor 4 [K04261]
ptger4b (105905539): prostaglandin E receptor 4 [K04261]
105897131: P2Y purinoceptor 2 [K04269]
p2ry6 (105897158): P2Y purinoceptor 6 [K04272]
s1pr1 (105912941): sphingosine 1-phosphate receptor 1 [K04288]
105895775: P2Y purinoceptor 12 [K04298]
map2k1 (105892387): LOW QUALITY PROTEIN: dual specificity mitogen-activated protein kinase kinase 1 [K04368; EC 2.7.12.2]
116219257: dual specificity mitogen-activated protein kinase kinase 1-like [K04368; EC 2.7.12.2]
105905870: dual specificity mitogen-activated protein kinase kinase 2-like [K04369; EC 2.7.12.2]
map2k2b (116219516): dual specificity mitogen-activated protein kinase kinase 2 [K04369; EC 2.7.12.2]
map2k2a (122132003): dual specificity mitogen-activated protein kinase kinase 2-like [K04369; EC 2.7.12.2]
mapk1 (105889999): mitogen-activated protein kinase 1 [K04371; EC 2.7.11.24]
mapk3 (105910285): mitogen-activated protein kinase 3 [K04371; EC 2.7.11.24]
116218829: mitogen-activated protein kinase 1-like [K04371; EC 2.7.11.24]
rac1a (122130089): ras-related C3 botulinum toxin substrate 1 [K04392]
122130579: ras-related C3 botulinum toxin substrate 1-like [K04392]
casp7 (105888874): caspase-7 [K04397; EC 3.4.22.60]
105892594: caspase-3-like isoform X1 [K04397; EC 3.4.22.60]
105911205: caspase-7-like [K04397; EC 3.4.22.60]
105911305: caspase-7-like [K04397; EC 3.4.22.60]
crkl (105889293): crk-like protein [K04438]
105906601: adapter molecule crk-like [K04438]
crk (105907844): adapter molecule crk isoform X1 [K04438]
zgc:171775 (105889751): STKc_p38 domain-containing protein [K04441; EC 2.7.11.24]
mapk13 (105889772): mitogen-activated protein kinase 13 [K04441; EC 2.7.11.24]
mapk14a (105893670): mitogen-activated protein kinase 14A [K04441; EC 2.7.11.24]
mapk14b (105898139): mitogen-activated protein kinase 14B isoform X1 [K04441; EC 2.7.11.24]
mapk12a (105905144): mitogen-activated protein kinase 12 [K04441; EC 2.7.11.24]
mapk11 (105911368): mitogen-activated protein kinase 11 isoform X1 [K04441; EC 2.7.11.24]
mapkapk2a (105904174): LOW QUALITY PROTEIN: MAP kinase-activated protein kinase 2 [K04443; EC 2.7.11.1]
105906811: MAP kinase-activated protein kinase 2-like isoform X1 [K04443; EC 2.7.11.1]
mapkapk2a (116220526): MAP kinase-activated protein kinase 2 [K04443; EC 2.7.11.1]
nfatc1 (105891992): LOW QUALITY PROTEIN: nuclear factor of activated T-cells, cytoplasmic 1 [K04446]
105905363: nuclear factor of activated T-cells, cytoplasmic 1 isoform X1 [K04446]
jak2a (105902427): tyrosine-protein kinase JAK2a isoform X1 [K04447; EC 2.7.10.2]
dusp7 (105893512): dual specificity protein phosphatase 7 [K04459; EC 3.1.3.16, 3.1.3.48]
105900175: dual specificity protein phosphatase 7-like [K04459; EC 3.1.3.16, 3.1.3.48]
dusp2 (105902706): dual specificity protein phosphatase 2 [K04459; EC 3.1.3.16, 3.1.3.48]
dusp8a (105904771): dual specificity protein phosphatase 8a isoform X1 [K04459; EC 3.1.3.16, 3.1.3.48]
dusp5 (105905802): dual specificity protein phosphatase 5 [K04459; EC 3.1.3.16, 3.1.3.48]
105906555: dual specificity protein phosphatase 8-like isoform X1 [K04459; EC 3.1.3.16, 3.1.3.48]
dusp4 (105909157): dual specificity protein phosphatase 4 [K04459; EC 3.1.3.16, 3.1.3.48]
dusp16 (105909616): dual specificity protein phosphatase 16 [K04459; EC 3.1.3.16, 3.1.3.48]
ppardb (105893672): peroxisome proliferator-activated receptor delta [K04504]
pparda (105900309): peroxisome proliferator-activated receptor delta [K04504]
camk2b2 (105889509): calcium\/calmodulin-dependent protein kinase type II subunit beta isoform X2 [K04515; EC 2.7.11.17]
camk2g1 (105892792): calcium\/calmodulin-dependent protein kinase (CaM kinase) II gamma 1 [K04515; EC 2.7.11.17]
105893860: calcium\/calmodulin-dependent protein kinase type II subunit beta isoform X4 [K04515; EC 2.7.11.17]
camk2g2 (105900279): calcium\/calmodulin-dependent protein kinase type II subunit gamma [K04515; EC 2.7.11.17]
camk2d2 (105904015): calcium\/calmodulin-dependent protein kinase type II delta 2 chain isoform X6 [K04515; EC 2.7.11.17]
camk2a (105904607): calcium\/calmodulin-dependent protein kinase type II subunit alpha isoform X2 [K04515; EC 2.7.11.17]
105907237: calcium\/calmodulin-dependent protein kinase type II delta 1 chain isoform X1 [K04515; EC 2.7.11.17]
lrp1aa (105912230): low-density lipoprotein receptor-related protein 1 [K04550]
lrp1ab (105912708): LOW QUALITY PROTEIN: low-density lipoprotein receptor-related protein 1-like [K04550]
adgrb1a (105910025): adhesion G protein-coupled receptor B1 isoform X1 [K04596]
105898566: sphingosine kinase 1-like [K04718; EC 2.7.1.91]
epor (122131840): erythropoietin receptor [K05079]
axl (105895777): LOW QUALITY PROTEIN: tyrosine-protein kinase receptor UFO [K05115; EC 2.7.10.1]
122131231: tyrosine-protein kinase receptor UFO-like [K05115; EC 2.7.10.1]
tyro3 (105899617): tyrosine-protein kinase receptor TYRO3 [K05116; EC 2.7.10.1]
mertka (105892855): tyrosine-protein kinase Mer [K05117; EC 2.7.10.1]
epoa (105903065): erythropoietin isoform X2 [K05437]
il10 (105904132): interleukin-10 [K05443]
gas6 (105896565): growth arrest-specific protein 6 [K05464]
abca1b (105888624): phospholipid-transporting ATPase ABCA1 [K05641]
105903072: phospholipid-transporting ATPase ABCA1-like isoform X1 [K05641]
abca7 (122129100): phospholipid-transporting ATPase ABCA1 isoform X1 [K05641]
abca1a (122129828): phospholipid-transporting ATPase ABCA1a isoform X1 [K05641]
ptpn6 (105901656): tyrosine-protein phosphatase non-receptor type 6 [K05697; EC 3.1.3.48]
ptk2aa (105904945): protein tyrosine kinase 2aa isoform X20 [K05725; EC 2.7.10.2]
ptk2ab (105910607): LOW QUALITY PROTEIN: focal adhesion kinase 1 [K05725; EC 2.7.10.2]
122129975: focal adhesion kinase 1-like isoform X1 [K05725; EC 2.7.10.2]
bcar1 (105904514): breast cancer anti-estrogen resistance 1 [K05726]
atp2a2b (105889129): P-type Ca2+ transporter type 2A [K05853; EC 7.2.2.10]
atp2a2a (105891595): P-type Ca2+ transporter type 2A [K05853; EC 7.2.2.10]
atp2a1l (105894035): P-type Ca2+ transporter type 2A [K05853; EC 7.2.2.10]
atp2a3 (105896077): P-type Ca2+ transporter type 2A [K05853; EC 7.2.2.10]
atp2a1 (105912527): P-type Ca2+ transporter type 2A [K05853; EC 7.2.2.10]
si:dkey-28b4.8 (122130553): P-type Ca2+ transporter type 2A [K05853; EC 7.2.2.10]
creb1a (105905450): cyclic AMP-responsive element-binding protein 1 [K05870]
adam17b (105897061): disintegrin and metalloproteinase domain-containing protein 17 [K06059; EC 3.4.24.86]
adam17a (105897267): disintegrin and metalloproteinase domain-containing protein 17a [K06059; EC 3.4.24.86]
pla2g15 (105905162): group XV phospholipase A2 [K06129; EC 3.1.1.5]
cd36 (105896698): platelet glycoprotein 4 [K06259]
pecam1b (105892283): platelet/endothelial cell adhesion molecule [K06471]
pecam1a (105904968): platelet/endothelial cell adhesion molecule [K06471]
105901367: integrin alpha-V-like isoform X1 [K06487]
itgav (105905947): integrin alpha-V [K06487]
105888812: integrin beta-3-like [K06493]
itgb3a (105890699): integrin beta-3a [K06493]
bsg (105895165): basigin isoform X3 [K06535]
itgb5 (105893192): integrin beta-5 [K06588]
adam10b (105892433): disintegrin and metalloproteinase domain-containing protein 10-like [K06704; EC 3.4.24.81]
adam10a (105893023): disintegrin and metalloproteinase domain-containing protein 10 [K06704; EC 3.4.24.81]
122132156: disintegrin and metalloproteinase domain-containing protein 10-like isoform X1 [K06704; EC 3.4.24.81]
105889906: disintegrin and metalloproteinase domain-containing protein 9-like [K06834; EC 3.4.24.-]
105889907: disintegrin and metalloproteinase domain-containing protein 9-like isoform X1 [K06834; EC 3.4.24.-]
105890034: disintegrin and metalloproteinase domain-containing protein 9 isoform X1 [K06834; EC 3.4.24.-]
adam9b (105893915): disintegrin and metalloproteinase domain-containing protein 9 [K06834; EC 3.4.24.-]
116221576: disintegrin and metalloproteinase domain-containing protein 9-like [K06834; EC 3.4.24.-]
ptpn11a (105889240): tyrosine-protein phosphatase non-receptor type 11 [K07293; EC 3.1.3.48]
ptpn11b (105898973): tyrosine-protein phosphatase non-receptor type 11 [K07293; EC 3.1.3.48]
slc2a1c (105893120): solute carrier family 2, facilitated glucose transporter member 1 [K07299]
105894262: solute carrier family 2, facilitated glucose transporter member 1-like isoform X1 [K07299]
slc2a1b (105907515): solute carrier family 2, facilitated glucose transporter member 1 [K07299]
rab14l (105889591): RAB14, member RAS oncogene family, like isoform X1 [K07881]
105892623: ras-related protein Rab-14-like [K07881]
rab5aa (105904716): RAB5A, member RAS oncogene family, a [K07887]
rab5ab (122132150): ras-related protein Rab-5A-like [K07887]
rab5b (105893383): ras-related protein Rab-5B isoform X2 [K07888]
105912278: ras-related protein Rab-5B [K07888]
rab5c (105890789): ras-related protein Rab-5C [K07889]
105891187: ras-related protein Rab-5C-like [K07889]
zgc:100918 (105890731): ras-related protein rab7-like [K07897; EC 3.6.5.2]
rab7b (105902761): ras-related protein Rab-7b [K07897; EC 3.6.5.2]
rab7a (122130786): ras-related protein rab7 [K07897; EC 3.6.5.2]
calr (105898304): calreticulin [K08057]
105900957: calreticulin [K08057]
calr3b (122132130): calreticulin [K08057]
slc16a1b (105902220): monocarboxylate transporter 1b [K08179]
slc16a1a (105907593): monocarboxylate transporter 1a [K08179]
hif1ab (105897766): hypoxia-inducible factor 1 alpha [K08268]
105901315: hypoxia-inducible factor 1 alpha [K08268]
hif1al (105909740): hypoxia-inducible factor 1 alpha [K08268]
gpr132a (105895441): G protein-coupled receptor 132 [K08426]
gpr132b (105897715): G protein-coupled receptor 132 [K08426]
si:dkey-165a24.9 (105903083): G protein-coupled receptor 132 [K08426]
rxraa (105902560): retinoid X receptor alpha [K08524]
rxrab (105912052): retinoid X receptor alpha [K08524]
105900157: peroxisome proliferator-activated receptor gamma [K08530]
pparg (105905121): peroxisome proliferator-activated receptor gamma [K08530]
nr1h3 (105906540): liver X receptor alpha [K08536]
105888799: carnitine O-palmitoyltransferase 1, liver isoform [K08765; EC 2.3.1.21]
cpt1a2b (105898507): carnitine O-palmitoyltransferase 1, liver isoform [K08765; EC 2.3.1.21]
cpt1ab (105904504): carnitine O-palmitoyltransferase 1, liver isoform [K08765; EC 2.3.1.21]
105908106: carnitine O-palmitoyltransferase 1, liver isoform [K08765; EC 2.3.1.21]
cpt1b (105912034): carnitine O-palmitoyltransferase 1, liver isoform [K08765; EC 2.3.1.21]
arnt (105912992): aryl hydrocarbon receptor nuclear translocator [K09097]
pbx1b (105895199): pre-B-cell leukemia transcription factor 1 [K09355]
cebpb (105894351): CCAAT/enhancer binding protein (C/EBP), beta [K10048]
sirt1 (105906114): NAD-dependent protein deacetylase sirtuin 1 [K11411; EC 2.3.1.286]
ptgs2b (105910734): prostaglandin-endoperoxide synthase 2 [K11987; EC 1.14.99.1]
elmo1 (105901997): engulfment and cell motility protein 1 [K12366]
si:ch211-195b13.1 (105892152): STKc_SGK domain-containing protein [K13302; EC 2.7.11.1]
sgk1 (105894676): serine\/threonine-protein kinase Sgk1 [K13302; EC 2.7.11.1]
sgk2b (105897889): serine\/threonine-protein kinase Sgk2b [K13302; EC 2.7.11.1]
105890611: transforming growth factor beta-1 proprotein-like [K13375]
tgfb1b (105904460): transforming growth factor beta-1 proprotein [K13375]
dock1 (105903327): dedicator of cytokinesis protein 1 isoform X4 [K13708]
atp8a2 (105890159): phospholipid-transporting ATPase [K14802; EC 7.6.2.1]
atp8a1 (105905869): phospholipid-transporting ATPase [K14802; EC 7.6.2.1]
pla2g6 (105903837): 85/88 kDa calcium-independent phospholipase A2 [K16343; EC 3.1.1.4]
thbs1b (105899428): thrombospondin-1 isoform X1 [K16857]
thbs1a (105908317): thrombospondin-1-like [K16857]
105908100: lactadherin-like [K17253]
mfge8b (105913444): milk fat globule EGF and factor V/VIII domain containing b isoform X1 [K17253]
nfatc2a (105906359): nuclear factor of activated T-cells, cytoplasmic 2 [K17332]
nfatc2b (105907458): nuclear factor of activated T-cells, cytoplasmic 2 [K17332]
nfatc3a (105899768): nuclear factor of activated T-cells, cytoplasmic 3 [K17333]
nfatc3b (105908735): LOW QUALITY PROTEIN: nuclear factor of activated T-cells, cytoplasmic 3 [K17333]
nfatc4 (105889450): nuclear factor of activated T-cells, cytoplasmic 4 [K17334]
stab2 (105894545): stabilin-2 [K19013]
stab1 (105893503): stabilin-1 [K19020]
ano5a (105905152): anoctamin-5 [K19480]
ano5b (105907208): anoctamin-5 [K19480]
ano3 (105892408): anoctamin-3 [K19498]
105897496: anoctamin-4 [K19499]
ano6 (105897489): anoctamin-6 [K19500]
ano6 (105897547): anoctamin-6 [K19500]
ano11 (105898939): anoctamin-7 [K19501]
tgfbrap1 (105896568): transforming growth factor-beta receptor-associated protein 1 homolog [K20177]
si:ch211-266g18.9 (105908231): transforming growth factor-beta receptor-associated protein 1 [K20177]
vps8 (105911872): vacuolar protein sorting-associated protein 8 homolog isoform X1 [K20178]
vps11 (105900386): vacuolar protein sorting-associated protein 11 homolog [K20179]
vps16 (105896657): vacuolar protein sorting-associated protein 16 homolog [K20180]
vps18 (105907648): vacuolar protein sorting-associated protein 18 homolog [K20181]
vps33a (105904314): vacuolar protein sorting-associated protein 33A [K20182]
vps39 (105899120): vam6\/Vps39-like protein isoform X1 [K20183]
vps41 (105889352): vacuolar protein sorting-associated protein 41 homolog [K20184]
gulp1b (105894551): PTB domain-containing engulfment adapter protein 1 isoform X1 [K23285]
105903257: PTB domain-containing engulfment adapter protein 1-like [K23285]
gulp1a (105905914): PTB domain-containing engulfment adapter protein 1 isoform X3 [K23285]
slc66a1l (105897121): lysosomal amino acid transporter 1 homolog [K23678]
slc66a1 (122128474): lysosomal amino acid transporter 1 homolog [K23678]
megf11 (105892388): multiple epidermal growth factor-like domains protein 11 [K24068]
105899792: multiple epidermal growth factor-like domains protein 11 [K24068]
megf10 (105913431): multiple epidermal growth factor-like domains protein 10 [K24068]
scarf1 (105898180): scavenger receptor class F member 1 [K24318]
xkr7a (105894283): XK-related protein 4/6/7 [K26811]
xkr6a (105895740): XK-related protein 4/6/7 [K26811]
xkr6b (105897758): XK-related protein 4/6/7 [K26811]
xkr7b (105898992): XK-related protein 4/6/7 [K26811]
xkr4 (105900561): XK-related protein 4/6/7 [K26811]
xkr9 (105890102): XK-related protein 9 [K26814]
atp11a (105893333): phospholipid-transporting ATPase [K26934; EC 7.6.2.1]
atp11c (105911458): phospholipid-transporting ATPase [K26934; EC 7.6.2.1]
atp11b (105913159): phospholipid-transporting ATPase [K26934; EC 7.6.2.1]
tmem30b (105908310): cell cycle control protein 50 [K26935]
cdc50aa (105909477): cell cycle control protein 50 [K26935]
cdc50c (105912536): cell cycle control protein 50 [K26935]
116223741: cell cycle control protein 50 [K26935]

The pathway described above: Efferocytosis - Clupea harengus (Atlantic herring)
KEGG pathway char04148
Class: Cellular Processes > Transport and catabolism
